Pathway: Fructose and mannose metabolism - Megasphaera massiliensis
KEGG pathway mmax00051
Organism: Megasphaera massiliensis (Prokaryotes > Bacteria > other Bacillota > Megasphaera)
Genes are placed on KEGG's reference pathway by orthology. The organism may not use every step.
Class: Metabolism > Carbohydrate metabolism

Reactions:
  D-Mannose => D-Mannose 6-phosphate. ATP + D-Mannose <=> ADP + D-Mannose 6-phosphate (R01326, EC 2.7.1.1). Catalysed by hexokinase: LCQ47_08585, LCQ47_09000.
  D-Fructose => D-Fructose 6-phosphate. ATP + D-Fructose <=> ADP + D-Fructose 6-phosphate (R00760, EC 2.7.1.1). Catalysed by hexokinase: LCQ47_08585, LCQ47_09000.
  D-Fructose 6-phosphate => D-Fructose 1,6-bisphosphate. ATP + D-Fructose 6-phosphate <=> ADP + D-Fructose 1,6-bisphosphate (R00756, EC 2.7.1.11). Catalysed by 6-phosphofructokinase 1: pfkA (LCQ47_02010), LCQ47_04355.
  D-Fructose 1,6-bisphosphate => D-Fructose 6-phosphate. D-Fructose 1,6-bisphosphate + H2O <=> D-Fructose 6-phosphate + Orthophosphate (R00762, EC 3.1.3.11). Catalysed by fructose-1,6-bisphosphatase II: glpX (LCQ47_09880); fructose-1,6-bisphosphatase III: LCQ47_06060.
  D-Fructose 1,6-bisphosphate <=> D-Glyceraldehyde 3-phosphate. D-Fructose 1,6-bisphosphate <=> Glycerone phosphate + D-Glyceraldehyde 3-phosphate (R01068, EC 4.1.2.13). Catalysed by fructose-bisphosphate aldolase, class II: fba (LCQ47_01895).
  D-Glyceraldehyde 3-phosphate <=> Glycerone phosphate (R01015, EC 5.3.1.1). Catalysed by triosephosphate isomerase (TIM): LCQ47_05170, tpiA (LCQ47_05690).
  D-Fructose 1-phosphate <=> Glycerone phosphate + D-Glyceraldehyde (R02568, EC 4.1.2.13). Catalysed by fructose-bisphosphate aldolase, class II: fba.
  D-Fructose 1-phosphate => D-Fructose 1,6-bisphosphate. ATP + D-Fructose 1-phosphate <=> ADP + D-Fructose 1,6-bisphosphate (R13203, EC 2.7.1.56). Catalysed by 1-phosphofructokinase: pfkB (LCQ47_07870).
  D-Fructose => D-Fructose 1-phosphate. Protein N(pi)-phospho-L-histidine + D-Fructose <=> Protein histidine + D-Fructose 1-phosphate (R03232, EC 2.7.1.202). Catalysed by fructose PTS system EIIBC or EIIC component: LCQ47_07875.
  L-Rhamnose <=> L-Rhamnulose (R02437, EC 5.3.1.14). Catalysed by L-rhamnose isomerase: LCQ47_02345.
  L-Rhamnulose => L-Rhamnulose 1-phosphate. ATP + L-Rhamnulose <=> ADP + L-Rhamnulose 1-phosphate (R03014, EC 2.7.1.5). Catalysed by rhamnulokinase: rhaB (LCQ47_02350).
  L-Rhamnulose 1-phosphate => (S)-Lactaldehyde + Glycerone phosphate. L-Rhamnulose 1-phosphate <=> Glycerone phosphate + (S)-Lactaldehyde (R02263, EC 4.1.2.19). Catalysed by rhamnulose-1-phosphate aldolase: rhaD (LCQ47_02340).
  D-Sorbitol <=> D-Fructose. D-Sorbitol + NAD+ <=> D-Fructose + NADH + H+ (R00875, EC 1.1.1.14). Catalysed by L-iditol 2-dehydrogenase: LCQ47_04375.
  D-Sorbitol => Sorbitol 6-phosphate. Protein N(pi)-phospho-L-histidine + D-Sorbitol <=> Protein histidine + Sorbitol 6-phosphate (R05820, EC 2.7.1.198). Catalysed by glucitol/sorbitol PTS system EIIA component: LCQ47_05140; glucitol/sorbitol PTS system EIIB component: LCQ47_05145; glucitol/sorbitol PTS system EIIC component: LCQ47_05150.
  Sorbitol 6-phosphate <=> Sorbose 1-phosphate. Sorbitol 6-phosphate + NADP+ <=> Sorbose 1-phosphate + NADPH + H+ (R03234, EC 1.1.1.-). Catalysed by L-sorbose 1-phosphate reductase: LCQ47_05625.
  L-Fuculose 1-phosphate => (S)-Lactaldehyde + Glycerone phosphate. L-Fuculose 1-phosphate <=> Glycerone phosphate + (S)-Lactaldehyde (R02262, EC 4.1.2.17). Catalysed by L-fuculose-phosphate aldolase: LCQ47_02655.
  D-Allose 6-phosphate <=> D-Allulose 6-phosphate (R09030, EC 5.3.1.6). Catalysed by ribose 5-phosphate isomerase B: rpiB (LCQ47_04360), rpiB (LCQ47_10555).
  Mannitol => D-Mannitol 1-phosphate. Protein N(pi)-phospho-L-histidine + Mannitol <=> Protein histidine + D-Mannitol 1-phosphate (R02704, EC 2.7.1.197). Catalysed by mannitol PTS system EIIA component: LCQ47_05620; mannitol PTS system EIICBA or EIICB component: LCQ47_05615.
